Organism: Rubneribacter badeniensis. Proteins placed by automatic annotation (unreviewed entries).

Sub-pathway: FAD from FMN
Step 1 of 1: FAD synthase (EC 2.7.7.2); riboflavin kinase (EC 2.7.1.26). Genes: ribF (C2L80_00900, A0A2K2U8G4)
  FMN + ATP + H(+) = FAD + diphosphate [RHEA:17237]
  riboflavin + ATP = FMN + ADP + H(+) [RHEA:14357]

Pathway: FAD biosynthesis (cofactor biosynthesis) in Rubneribacter badeniensis.
